A KEGG organism pathway
Organism: Paracoccidioides lutzii Pb01 (Eukaryotes > Fungi > Ascomycetes > Eurotiomycetes)
Projected from a reference pathway through KEGG orthologs, so not all of it need apply to this organism.
Only part of this genome's gene assignments is listed here.

## Genes
* PAAG_05033: mitogen-activated protein kinase [K04371; EC 2.7.11.24]
* PAAG_00535: mitogen-activated protein kinase HOG1 [K04441; EC 2.7.11.24]

This pathway is Toll-like receptor signaling pathway - Paracoccidioides lutzii Pb01.
KEGG pathway pbl04620
Class: Organismal Systems > Immune system

Specific families of pattern recognition receptors are responsible for detecting microbial pathogens and generating innate immune responses. Toll-like receptors (TLRs) are membrane-bound receptors identified as homologs of Toll in Drosophila. Mammalian TLRs are expressed on innate immune cells, such as macrophages and dendritic cells, and respond to the membrane components of Gram-positive or Gram-negative bacteria. Pathogen recognition by TLRs provokes rapid activation of innate immunity by inducing production of proinflammatory cytokines and upregulation of costimulatory molecules. TLR signaling pathways are separated into two groups: a MyD88-dependent pathway that leads to the production of proinflammatory cytokines with quick activation of NF-{kappa}B and MAPK, and a MyD88-independent pathway associated with the induction of IFN-beta and IFN-inducible genes, and maturation of dendritic cells with slow activation of NF-{kappa}B and MAPK.
